# Carbapenem biosynthesis - Fermentimonas caenicola
KEGG pathway pbt00332
Organism: Fermentimonas caenicola (Prokaryotes > Bacteria > Bacteroidota > Fermentimonas)
The steps and any description are KEGG's general ones. This genome's genes are matched to them by orthology.
Only part of this genome's gene assignments is listed here.
Class: Metabolism > Biosynthesis of other secondary metabolites

Carbapenems are broad-spectrum beta-lactam antibiotics, which are often considered as the antibiotics of last resort. A naturally occurring carbapenem, thienamycin, was first discovered in Streptomyces cattleya. This diagram shows how a simple carbapenem, carbapenem-3-carboxylate, is synthesized from malonyl-CoA and pyrroline-5-carboxylate. For structurally complex carbapenems, such as thienamycin, olivanic acid, epi-thienamycin and carbapenems of the OA-6129 group, uncertainty remains about the mechanism and timing for the inversion of the C-5 carbapenam bridgehead, the desaturation of the C-2/C-3 bond and the attachment of the C-2 and C-6 side chains.

Reactions
- L-Glutamyl 5-phosphate => L-Glutamate 5-semialdehyde. L-Glutamate 5-semialdehyde + Orthophosphate + NADP+ <=> L-Glutamyl 5-phosphate + NADPH + H+ (R03313, EC 1.2.1.41). Catalysed by glutamate-5-semialdehyde dehydrogenase: proA (ING2E5B_0770).
